DCAR_023899 targets (part 2 of 3)
Daucus carota, PlantRegMap

Method: promoter scan with the factor's binding motif, no further support

Genes with the motif in their promoter, continued:
DCAR_022542 DCAR_006727 DCAR_012477 DCAR_005004 DCAR_013809 DCAR_010868 DCAR_011804 DCAR_006554 DCAR_026836 DCAR_011703 DCAR_004687 DCAR_027262 DCAR_009046 DCAR_002519 DCAR_003409 DCAR_001618 DCAR_006462 DCAR_009987 DCAR_031042 DCAR_011815 DCAR_011012 DCAR_006491 DCAR_014775 DCAR_024485 DCAR_026760
DCAR_015026 DCAR_019997 DCAR_017647 DCAR_023008 DCAR_023963 DCAR_027944 DCAR_023853 DCAR_007992 DCAR_026365 DCAR_004150 DCAR_020186 DCAR_003929 DCAR_021876 DCAR_024501 DCAR_029853 DCAR_018898 DCAR_012486 DCAR_003741 DCAR_029167 DCAR_011665 DCAR_022664 DCAR_016654 DCAR_014129 DCAR_022700 DCAR_022060
DCAR_006946 DCAR_031831 DCAR_008819 DCAR_018906 DCAR_007685 DCAR_020461 DCAR_021358 DCAR_029723 DCAR_001223 DCAR_018411 DCAR_021354 DCAR_008088 DCAR_005596 DCAR_018275 DCAR_017239 DCAR_028829 DCAR_023086 DCAR_003601 DCAR_018200 DCAR_016323 DCAR_027472 DCAR_000684 DCAR_029217 DCAR_002282 DCAR_006921
DCAR_024688 DCAR_004264 DCAR_006304 DCAR_032167 DCAR_007394 DCAR_023758 DCAR_030067 DCAR_012945 DCAR_005511 DCAR_023428 DCAR_023093 DCAR_019336 DCAR_010286 DCAR_017348 DCAR_021201 DCAR_030637 DCAR_004435 DCAR_028706 DCAR_009126 DCAR_028647 DCAR_016528 DCAR_008720 DCAR_023508 DCAR_032243 DCAR_017192
DCAR_031880 DCAR_016177 DCAR_003248 DCAR_024367 DCAR_028672 DCAR_029237 DCAR_003313 DCAR_004378 DCAR_017911 DCAR_013601 DCAR_018570 DCAR_019204 DCAR_030006 DCAR_004546 DCAR_011452 DCAR_002946 DCAR_029799 DCAR_013649 DCAR_022194 DCAR_007241 DCAR_031197 DCAR_006835 DCAR_028870 DCAR_010687 DCAR_010160
DCAR_014691 DCAR_026549 DCAR_013425 DCAR_018694 DCAR_021184 DCAR_010402 DCAR_015254 DCAR_002018 DCAR_019092 DCAR_029925 DCAR_029593 DCAR_019983 DCAR_009922 DCAR_010362 DCAR_014837 DCAR_003238 DCAR_013524 DCAR_026116 DCAR_004747 DCAR_026371 DCAR_007338 DCAR_014532 DCAR_001399 DCAR_005136 DCAR_010357
DCAR_007774 DCAR_019748 DCAR_012863 DCAR_003228 DCAR_031309 DCAR_020594 DCAR_030367 DCAR_020011 DCAR_006728 DCAR_029405 DCAR_028500 DCAR_010980 DCAR_024788 DCAR_010876 DCAR_008635 DCAR_011767 DCAR_000602 DCAR_018403 DCAR_018521 DCAR_006315 DCAR_021761 DCAR_013880 DCAR_025397 DCAR_022257 DCAR_018539
DCAR_006305 DCAR_004521 DCAR_031989 DCAR_025648 DCAR_030688 DCAR_004664 DCAR_008071 DCAR_024008 DCAR_005486 DCAR_026200 DCAR_017370 DCAR_017204 DCAR_001719 DCAR_027596 DCAR_007590 DCAR_021744 DCAR_008396 DCAR_002715 DCAR_009955 DCAR_005251 DCAR_016637 DCAR_028413 DCAR_029994 DCAR_025205 DCAR_006369
DCAR_026547 DCAR_021219 DCAR_001511 DCAR_012534 DCAR_003016 DCAR_016509 DCAR_002916 DCAR_026826 DCAR_021077 DCAR_004074 DCAR_016069 DCAR_004058 DCAR_015129 DCAR_005086 DCAR_007993 DCAR_007112 DCAR_014446 DCAR_024277 DCAR_025358 DCAR_003137 DCAR_030975 DCAR_011052 DCAR_027872 DCAR_007830 DCAR_021258
DCAR_002364 DCAR_007885 DCAR_028919 DCAR_004688 DCAR_027921 DCAR_016534 DCAR_008348 DCAR_013860 DCAR_027198 DCAR_015999 DCAR_008784 DCAR_028949 DCAR_014152 DCAR_014048 DCAR_016130 DCAR_016537 DCAR_019330 DCAR_025468 DCAR_021990 DCAR_028868 DCAR_030443 DCAR_007701 DCAR_015944 DCAR_020032 DCAR_022385
DCAR_017729 DCAR_011805 DCAR_012737 DCAR_006563 DCAR_003056 DCAR_024512 DCAR_019148 DCAR_017703 DCAR_016354 DCAR_004273 DCAR_012031 DCAR_006854 DCAR_019706 DCAR_002516 DCAR_005837 DCAR_008626 DCAR_025585 DCAR_017279 DCAR_024340 DCAR_015278 DCAR_022404 DCAR_019916 DCAR_015155 DCAR_024901 DCAR_003353
DCAR_021408 DCAR_011131 DCAR_030031 DCAR_027123 DCAR_019391 DCAR_004032 DCAR_026214 DCAR_020082 DCAR_025247 DCAR_016121 DCAR_008675 DCAR_010104 DCAR_019433 DCAR_031730 DCAR_025271 DCAR_000957 DCAR_028654 DCAR_008928 DCAR_013737 DCAR_028385 DCAR_028676 DCAR_030976 DCAR_015966 DCAR_010602 DCAR_000785
DCAR_028233 DCAR_031114 DCAR_025838 DCAR_027178 DCAR_024531 DCAR_026705 DCAR_028548 DCAR_006367 DCAR_008181 DCAR_019503 DCAR_006238 DCAR_009730 DCAR_007286 DCAR_007655 DCAR_025187 DCAR_015701 DCAR_018483 DCAR_010105 DCAR_023962 DCAR_023619 DCAR_014313 DCAR_019136 DCAR_016319 DCAR_032131 DCAR_029140
DCAR_001964 DCAR_028624 DCAR_031909 DCAR_022038 DCAR_026614 DCAR_017276 DCAR_013260 DCAR_030725 DCAR_030085 DCAR_013761 DCAR_031944 DCAR_006365 DCAR_004247 DCAR_020122 DCAR_025050 DCAR_010205 DCAR_025116 DCAR_007039 DCAR_019883 DCAR_029046 DCAR_013560 DCAR_016081 DCAR_029182 DCAR_016484 DCAR_018097
DCAR_020235 DCAR_002496 DCAR_021493 DCAR_022841 DCAR_005488 DCAR_006020 DCAR_014167 DCAR_018494 DCAR_026560 DCAR_028864 DCAR_002761 DCAR_009319 DCAR_022209 DCAR_026203 DCAR_032468 DCAR_015630 DCAR_024427 DCAR_030211 DCAR_015634 DCAR_018658 DCAR_009479 DCAR_032082 DCAR_029549 DCAR_006027 DCAR_007045
DCAR_020360 DCAR_019227 DCAR_031059 DCAR_032041 DCAR_016511 DCAR_019566 DCAR_013012 DCAR_004457 DCAR_023503 DCAR_006055 DCAR_003580 DCAR_030947 DCAR_007201 DCAR_019908 DCAR_032525 DCAR_011445 DCAR_003412 DCAR_011411 DCAR_028294 DCAR_020188 DCAR_023020 DCAR_008001 DCAR_014615 DCAR_025883 DCAR_030599
DCAR_024765 DCAR_003861 DCAR_003373 DCAR_007696 DCAR_026772 DCAR_024604 DCAR_012535 DCAR_030548 DCAR_006446 DCAR_006874 DCAR_001653 DCAR_013685 DCAR_031035 DCAR_024559 DCAR_010089 DCAR_011571 DCAR_009685 DCAR_004225 DCAR_003100 DCAR_024200 DCAR_002995 DCAR_006130 DCAR_010308 DCAR_022215 DCAR_021019
DCAR_005778 DCAR_028974 DCAR_008658 DCAR_025738 DCAR_022654 DCAR_013314 DCAR_013328 DCAR_000927 DCAR_030150 DCAR_015354 DCAR_017080 DCAR_022756 DCAR_015903 DCAR_030540 DCAR_014243 DCAR_020633 DCAR_012899 DCAR_020940 DCAR_021581 DCAR_014886 DCAR_013647 DCAR_011222 DCAR_025177 DCAR_030670 DCAR_026211
DCAR_014761 DCAR_016853 DCAR_006558 DCAR_022222 DCAR_031124 DCAR_028340 DCAR_009986 DCAR_005682 DCAR_019645 DCAR_011835 DCAR_001329 DCAR_028148 DCAR_008729 DCAR_005877 DCAR_020701 DCAR_021680 DCAR_013544 DCAR_005831 DCAR_013157 DCAR_006756 DCAR_012588 DCAR_022777 DCAR_027523 DCAR_026744 DCAR_017622
DCAR_010447 DCAR_025616 DCAR_019828 DCAR_026489 DCAR_009519 DCAR_030259 DCAR_006193 DCAR_024790 DCAR_031420 DCAR_009429 DCAR_005597 DCAR_031430 DCAR_024857 DCAR_001172 DCAR_019914 DCAR_025080 DCAR_024100 DCAR_023793 DCAR_024197 DCAR_023369 DCAR_021474 DCAR_019562 DCAR_018545 DCAR_008808 DCAR_008537
DCAR_032045 DCAR_011362 DCAR_025610 DCAR_011525 DCAR_007809 DCAR_018299 DCAR_010139 DCAR_024592 DCAR_029119 DCAR_011132 DCAR_004941 DCAR_024110 DCAR_025779 DCAR_016199 DCAR_026337 DCAR_022971 DCAR_026814 DCAR_031998 DCAR_027678 DCAR_009257 DCAR_008246 DCAR_023678 DCAR_023589 DCAR_019424 DCAR_022157
DCAR_008322 DCAR_006247 DCAR_018656 DCAR_008653 DCAR_014366 DCAR_001934 DCAR_022552 DCAR_018826 DCAR_007179 DCAR_030212 DCAR_020957 DCAR_028188 DCAR_029495 DCAR_027234 DCAR_017132 DCAR_031658 DCAR_019457 DCAR_016419 DCAR_029501 DCAR_009655 DCAR_008707 DCAR_013670 DCAR_022213 DCAR_023698 DCAR_028207
DCAR_017985 DCAR_018332 DCAR_018907 DCAR_003222 DCAR_013604 DCAR_006601 DCAR_012350 DCAR_030419 DCAR_023809 DCAR_020732 DCAR_000205 DCAR_019256 DCAR_016047 DCAR_006254 DCAR_014067 DCAR_024709 DCAR_031994 DCAR_002110 DCAR_031812 DCAR_025594 DCAR_010325 DCAR_002280 DCAR_023217 DCAR_028372 DCAR_011580
DCAR_012193 DCAR_031427 DCAR_005610 DCAR_030836 DCAR_031485 DCAR_002839 DCAR_019779 DCAR_003344 DCAR_026143 DCAR_027366 DCAR_013672 DCAR_018835 DCAR_007698 DCAR_012767 DCAR_013657 DCAR_021811 DCAR_018205 DCAR_031886 DCAR_014708 DCAR_026831 DCAR_023774 DCAR_020447 DCAR_006197 DCAR_005048 DCAR_027112
DCAR_013642 DCAR_015609 DCAR_018485 DCAR_032146 DCAR_018100 DCAR_007561 DCAR_022866 DCAR_029922 DCAR_005273 DCAR_004012 DCAR_026571 DCAR_022280 DCAR_007016 DCAR_007804 DCAR_029314 DCAR_031077 DCAR_021649 DCAR_012568 DCAR_007094 DCAR_022980 DCAR_016572 DCAR_004304 DCAR_027873 DCAR_029012 DCAR_000750
DCAR_027486 DCAR_014094 DCAR_001361 DCAR_013455 DCAR_003387 DCAR_028997 DCAR_026630 DCAR_003243 DCAR_028996 DCAR_005381 DCAR_022244 DCAR_025975 DCAR_007493 DCAR_031908 DCAR_020046 DCAR_007704 DCAR_002475 DCAR_013026 DCAR_007944 DCAR_014104 DCAR_017234 DCAR_031251 DCAR_023125 DCAR_031558 DCAR_024475
DCAR_030522 DCAR_004929 DCAR_025700 DCAR_004516 DCAR_028534 DCAR_024048 DCAR_007370 DCAR_005930 DCAR_024150 DCAR_013965 DCAR_000590 DCAR_032368 DCAR_026209 DCAR_024074 DCAR_022996 DCAR_010728 DCAR_004077 DCAR_006755 DCAR_005810 DCAR_016967 DCAR_015561 DCAR_004780 DCAR_004376 DCAR_005583 DCAR_020138
DCAR_032166 DCAR_019274 DCAR_025897 DCAR_020061 DCAR_022592 DCAR_009738 DCAR_018468 DCAR_003517 DCAR_004554 DCAR_010670 DCAR_000617 DCAR_024613 DCAR_013870 DCAR_015616 DCAR_002159 DCAR_019533 DCAR_008533 DCAR_010457 DCAR_025092 DCAR_016691 DCAR_022103 DCAR_002505 DCAR_023251 DCAR_004203 DCAR_004078
DCAR_011414 DCAR_001518 DCAR_004547 DCAR_014365 DCAR_007065 DCAR_017772 DCAR_004210 DCAR_018192 DCAR_003610 DCAR_001342 DCAR_020194 DCAR_007267 DCAR_008361 DCAR_029120 DCAR_011697 DCAR_022871 DCAR_030347 DCAR_019548 DCAR_013558 DCAR_022954 DCAR_031336 DCAR_002636 DCAR_024660 DCAR_012026 DCAR_030319
DCAR_027945 DCAR_020277 DCAR_006167 DCAR_011251 DCAR_004611 DCAR_005559 DCAR_001440 DCAR_005279 DCAR_009074 DCAR_026616 DCAR_006889 DCAR_004114 DCAR_014762 DCAR_031305 DCAR_020073 DCAR_017973 DCAR_005026 DCAR_029346 DCAR_009647 DCAR_003535 DCAR_019829 DCAR_010434 DCAR_020922 DCAR_022752 DCAR_026137
DCAR_025888 DCAR_020535 DCAR_012115 DCAR_026736 DCAR_025562 DCAR_012992 DCAR_008428 DCAR_016448 DCAR_030502 DCAR_004916 DCAR_001563 DCAR_014256 DCAR_031157 DCAR_015800 DCAR_015466 DCAR_006189 DCAR_019089 DCAR_022902 DCAR_024761 DCAR_031093 DCAR_009864 DCAR_013147 DCAR_014273 DCAR_022354 DCAR_016670
DCAR_025860 DCAR_005651 DCAR_004311 DCAR_018584 DCAR_014375 DCAR_021118 DCAR_031029 DCAR_013522 DCAR_005680 DCAR_001503 DCAR_021332 DCAR_001734 DCAR_020484 DCAR_010073 DCAR_009538 DCAR_016569 DCAR_018763 DCAR_006949 DCAR_024954 DCAR_016245 DCAR_008161 DCAR_017395 DCAR_007778 DCAR_017008 DCAR_024313
DCAR_027124 DCAR_002868 DCAR_025965 DCAR_015549 DCAR_030070 DCAR_014582 DCAR_016842 DCAR_028235 DCAR_012309 DCAR_017628 DCAR_004285 DCAR_003159 DCAR_013265 DCAR_009497 DCAR_016798 DCAR_025010 DCAR_023510 DCAR_012473 DCAR_031871 DCAR_007134 DCAR_005862 DCAR_021167 DCAR_010306 DCAR_000400 DCAR_032506
DCAR_025542 DCAR_030576 DCAR_003407 DCAR_016099 DCAR_005854 DCAR_012805 DCAR_028945 DCAR_021774 DCAR_028869 DCAR_013676 DCAR_019594 DCAR_022364 DCAR_018070 DCAR_000508 DCAR_022172 DCAR_003356 DCAR_013629 DCAR_021621 DCAR_000821 DCAR_024216 DCAR_023279 DCAR_029893 DCAR_028822 DCAR_002256 DCAR_015887
DCAR_001960 DCAR_020267 DCAR_005959 DCAR_014817 DCAR_025538 DCAR_011810 DCAR_013445 DCAR_006932 DCAR_027028 DCAR_024283 DCAR_014696 DCAR_021410 DCAR_019838 DCAR_008926 DCAR_006694 DCAR_022099 DCAR_005083 DCAR_012740 DCAR_026691 DCAR_017567 DCAR_009714 DCAR_005678 DCAR_025283 DCAR_003305 DCAR_015226
DCAR_004255 DCAR_029180 DCAR_009550 DCAR_021989 DCAR_016925 DCAR_011961 DCAR_027135 DCAR_010287 DCAR_014780 DCAR_017808 DCAR_027093 DCAR_024035 DCAR_027583 DCAR_031452 DCAR_016384 DCAR_017935 DCAR_011128 DCAR_029720 DCAR_017224 DCAR_006607 DCAR_013456 DCAR_011895 DCAR_018664 DCAR_007697 DCAR_018267
DCAR_015572 DCAR_030177 DCAR_027685 DCAR_001525 DCAR_020301 DCAR_011070 DCAR_029481 DCAR_028000 DCAR_018859 DCAR_025172 DCAR_011279 DCAR_013663 DCAR_001648 DCAR_032505 DCAR_023986 DCAR_022017 DCAR_029258 DCAR_022900 DCAR_011920 DCAR_014068 DCAR_006397 DCAR_003740 DCAR_028768 DCAR_011009 DCAR_016476
DCAR_014833 DCAR_031487 DCAR_006045 DCAR_028465 DCAR_010180 DCAR_004296 DCAR_013201 DCAR_018600 DCAR_016489 DCAR_009578 DCAR_021476 DCAR_031184 DCAR_029919 DCAR_002822 DCAR_005667 DCAR_026799 DCAR_028272 DCAR_023083 DCAR_009674 DCAR_008767 DCAR_007664 DCAR_011702 DCAR_000786 DCAR_009984 DCAR_005884
DCAR_001843 DCAR_024020 DCAR_018243 DCAR_011027 DCAR_019342 DCAR_008704 DCAR_012152 DCAR_015659 DCAR_022132 DCAR_012641 DCAR_013766 DCAR_010557 DCAR_002771 DCAR_004652 DCAR_007344 DCAR_013303 DCAR_004845 DCAR_007075 DCAR_023431 DCAR_018793 DCAR_005111 DCAR_011691 DCAR_023580 DCAR_019098 DCAR_022065
DCAR_021711 DCAR_019803 DCAR_021092 DCAR_026075 DCAR_027498 DCAR_028220 DCAR_014907 DCAR_018365 DCAR_026792 DCAR_008550 DCAR_005866 DCAR_015948 DCAR_032026 DCAR_019412 DCAR_021600 DCAR_013962 DCAR_021642 DCAR_026253 DCAR_007796 DCAR_025370 DCAR_030514 DCAR_026771 DCAR_008601 DCAR_026787 DCAR_004080
DCAR_023114 DCAR_029724 DCAR_003969 DCAR_025817 DCAR_006246 DCAR_023244 DCAR_024796 DCAR_016194 DCAR_021087 DCAR_001382 DCAR_016641 DCAR_018904 DCAR_030021 DCAR_009251 DCAR_006811 DCAR_003549 DCAR_032137 DCAR_021157 DCAR_012095 DCAR_000811 DCAR_004007 DCAR_001161 DCAR_014332 DCAR_000743 DCAR_024487
DCAR_002468 DCAR_023269 DCAR_028187 DCAR_020685 DCAR_019153 DCAR_030360 DCAR_025052 DCAR_008576 DCAR_027677 DCAR_031968 DCAR_004881 DCAR_013871 DCAR_011938 DCAR_001395 DCAR_015028 DCAR_008338 DCAR_002602 DCAR_013935 DCAR_011353 DCAR_005675 DCAR_010640 DCAR_024136 DCAR_024337 DCAR_024081 DCAR_011167
DCAR_008917 DCAR_029636 DCAR_001925 DCAR_008712 DCAR_017722 DCAR_004759 DCAR_009640 DCAR_002541 DCAR_010550 DCAR_029565 DCAR_032190 DCAR_032546 DCAR_025383 DCAR_000797 DCAR_021686 DCAR_031005 DCAR_002111 DCAR_004900 DCAR_024514 DCAR_022251 DCAR_024942 DCAR_030519 DCAR_003506 DCAR_015625 DCAR_016117
DCAR_029745 DCAR_001310 DCAR_028364 DCAR_027721 DCAR_012481 DCAR_026896 DCAR_023379 DCAR_024842 DCAR_020195 DCAR_008002 DCAR_027899 DCAR_028855 DCAR_014146 DCAR_019394 DCAR_031098 DCAR_012395 DCAR_010853 DCAR_021619 DCAR_018255 DCAR_025748 DCAR_024043 DCAR_005246 DCAR_008321 DCAR_025476 DCAR_013981
DCAR_030029 DCAR_017606 DCAR_019444 DCAR_022836 DCAR_025776 DCAR_029190 DCAR_016889 DCAR_014433 DCAR_014861 DCAR_019571 DCAR_031607 DCAR_001488 DCAR_024624 DCAR_006478 DCAR_020408 DCAR_020837 DCAR_011069 DCAR_027792 DCAR_022557 DCAR_006725 DCAR_031826 DCAR_027922 DCAR_031101 DCAR_000475 DCAR_011859
DCAR_016817 DCAR_013084 DCAR_004067 DCAR_002304 DCAR_005809 DCAR_021571 DCAR_026428 DCAR_015985 DCAR_026623 DCAR_030578 DCAR_007061 DCAR_017240 DCAR_019408 DCAR_009275 DCAR_001384 DCAR_023417 DCAR_023250 DCAR_001979 DCAR_025621 DCAR_009703 DCAR_006759 DCAR_023646 DCAR_005312 DCAR_015920 DCAR_017598
DCAR_001536 DCAR_012021 DCAR_025474 DCAR_000749 DCAR_009498 DCAR_019667 DCAR_001262 DCAR_013123 DCAR_001738 DCAR_024767 DCAR_022140 DCAR_004692 DCAR_015956 DCAR_019509 DCAR_021146 DCAR_031245 DCAR_030995 DCAR_026463 DCAR_016571 DCAR_014830 DCAR_020899 DCAR_020315 DCAR_021278 DCAR_025640 DCAR_019190
DCAR_029038 DCAR_026097 DCAR_031158 DCAR_007184 DCAR_026948 DCAR_014200 DCAR_023054 DCAR_026412 DCAR_024569 DCAR_031298 DCAR_002674 DCAR_019345 DCAR_006268 DCAR_009486 DCAR_003171 DCAR_020903 DCAR_005339 DCAR_005396 DCAR_013654 DCAR_015641 DCAR_031792 DCAR_025216 DCAR_023786 DCAR_027156 DCAR_013496
DCAR_001146 DCAR_002608 DCAR_013351 DCAR_014586 DCAR_027195 DCAR_012938 DCAR_020712 DCAR_029067 DCAR_001646 DCAR_019270 DCAR_028759 DCAR_000932 DCAR_003990 DCAR_013277 DCAR_017773 DCAR_024185 DCAR_027766 DCAR_001127 DCAR_023362 DCAR_007225 DCAR_005820 DCAR_026687 DCAR_032266 DCAR_023939 DCAR_008703
DCAR_024386 DCAR_030116 DCAR_011755 DCAR_003167 DCAR_024028 DCAR_015151 DCAR_005921 DCAR_020931 DCAR_009168 DCAR_009767 DCAR_030365 DCAR_009405 DCAR_010027 DCAR_006635 DCAR_018493 DCAR_013894 DCAR_022584 DCAR_014610 DCAR_000563 DCAR_014398 DCAR_003358 DCAR_011013 DCAR_015273 DCAR_030513 DCAR_023343
DCAR_026107 DCAR_023298 DCAR_018673 DCAR_031087 DCAR_027781 DCAR_008620 DCAR_014548 DCAR_020588 DCAR_004312 DCAR_005235 DCAR_011401 DCAR_017940 DCAR_027443 DCAR_008868 DCAR_001074 DCAR_011990 DCAR_006559 DCAR_011399 DCAR_021056 DCAR_008241 DCAR_009771 DCAR_022816 DCAR_027779 DCAR_025770 DCAR_010470
DCAR_026538 DCAR_014598 DCAR_024943 DCAR_016758 DCAR_018810 DCAR_028446 DCAR_002640 DCAR_008095 DCAR_022336 DCAR_021556 DCAR_005593 DCAR_025924 DCAR_023921 DCAR_022667 DCAR_003400 DCAR_014693 DCAR_020491 DCAR_001801 DCAR_003442 DCAR_017241 DCAR_031208 DCAR_023299 DCAR_002047 DCAR_030850 DCAR_004211
DCAR_024120 DCAR_007527 DCAR_031955 DCAR_018001 DCAR_021486 DCAR_002800 DCAR_005249 DCAR_004906 DCAR_002532 DCAR_025284 DCAR_009835 DCAR_030858 DCAR_019711 DCAR_006775 DCAR_009615 DCAR_005903 DCAR_004672 DCAR_016305 DCAR_005545 DCAR_007791 DCAR_018014 DCAR_000643 DCAR_023078 DCAR_026699 DCAR_003765
DCAR_006685 DCAR_031307 DCAR_027211 DCAR_030689 DCAR_023236 DCAR_029070 DCAR_023019 DCAR_012563 DCAR_011547 DCAR_013988 DCAR_018710 DCAR_032538 DCAR_013143 DCAR_021132 DCAR_027743 DCAR_028802 DCAR_008517 DCAR_015878 DCAR_001689 DCAR_029770 DCAR_009855 DCAR_003004 DCAR_030906 DCAR_022782 DCAR_000861
DCAR_012886 DCAR_003921 DCAR_027386 DCAR_016103 DCAR_001453 DCAR_012994 DCAR_026350 DCAR_015402 DCAR_004006 DCAR_004111 DCAR_018595 DCAR_029836 DCAR_007119 DCAR_001898 DCAR_024633 DCAR_027980 DCAR_008746 DCAR_019468 DCAR_031701 DCAR_014093 DCAR_006609 DCAR_017107 DCAR_004735 DCAR_003302 DCAR_026965
DCAR_021771 DCAR_016341 DCAR_012925 DCAR_029600 DCAR_010856 DCAR_005783 DCAR_027001 DCAR_028818 DCAR_020139 DCAR_024077 DCAR_020634 DCAR_007034 DCAR_018018 DCAR_003551 DCAR_013758 DCAR_025517 DCAR_001782 DCAR_012851 DCAR_025375 DCAR_009328 DCAR_001998 DCAR_014248 DCAR_028409 DCAR_019301 DCAR_020604
DCAR_017752 DCAR_012749 DCAR_029838 DCAR_020616 DCAR_021843 DCAR_015450 DCAR_014670 DCAR_009165 DCAR_014893 DCAR_014631 DCAR_025857 DCAR_029322 DCAR_020096 DCAR_009166 DCAR_003639 DCAR_026266 DCAR_020681 DCAR_014314 DCAR_012707 DCAR_024778 DCAR_005418 DCAR_008840 DCAR_027906 DCAR_009291 DCAR_005803
DCAR_006525 DCAR_019761 DCAR_019776 DCAR_002226 DCAR_017397 DCAR_013506 DCAR_024678 DCAR_003216 DCAR_027349 DCAR_000958 DCAR_029179 DCAR_013164 DCAR_024316 DCAR_017085 DCAR_012243 DCAR_002201 DCAR_022963 DCAR_023770 DCAR_020610 DCAR_007689 DCAR_015117 DCAR_003830 DCAR_013197 DCAR_004165 DCAR_031192
DCAR_017497 DCAR_027391 DCAR_000373 DCAR_015433 DCAR_021997 DCAR_010538 DCAR_014888 DCAR_010924 DCAR_000520 DCAR_008538 DCAR_001642 DCAR_003375 DCAR_005629 DCAR_018274 DCAR_030756 DCAR_007509 DCAR_014006 DCAR_010549 DCAR_017925 DCAR_025547 DCAR_024096 DCAR_011918 DCAR_011056 DCAR_023427 DCAR_025350
DCAR_017604 DCAR_030855 DCAR_024258 DCAR_001316 DCAR_018474 DCAR_014809 DCAR_020347 DCAR_005843 DCAR_021494 DCAR_016838 DCAR_000223 DCAR_025051 DCAR_026785 DCAR_014344 DCAR_009273 DCAR_002855 DCAR_007380 DCAR_016836 DCAR_002513 DCAR_012114 DCAR_013086 DCAR_007037 DCAR_025760 DCAR_003767 DCAR_020006
DCAR_025820 DCAR_026049 DCAR_009450 DCAR_012508 DCAR_016018 DCAR_008664 DCAR_011916 DCAR_015009 DCAR_024581 DCAR_022910 DCAR_024589 DCAR_015003 DCAR_004963 DCAR_020590 DCAR_001882 DCAR_019080 DCAR_000985 DCAR_028851 DCAR_008789 DCAR_019086 DCAR_009092 DCAR_011233 DCAR_023432 DCAR_003150 DCAR_004227
DCAR_000077 DCAR_001365 DCAR_023553 DCAR_015111 DCAR_014435 DCAR_025003 DCAR_011291 DCAR_020645 DCAR_020997 DCAR_013995 DCAR_021049 DCAR_020303 DCAR_004206 DCAR_017970 DCAR_008719 DCAR_021867 DCAR_021365 DCAR_008503 DCAR_007695 DCAR_012730 DCAR_029358 DCAR_012624 DCAR_006888 DCAR_014506 DCAR_024740
DCAR_011969 DCAR_008030 DCAR_022281 DCAR_000646 DCAR_027153 DCAR_025251 DCAR_017608 DCAR_014058 DCAR_018203 DCAR_020348 DCAR_006977 DCAR_017452 DCAR_016518 DCAR_009309 DCAR_014361 DCAR_022440 DCAR_019004 DCAR_028674 DCAR_026455 DCAR_011083 DCAR_025349 DCAR_014158 DCAR_030207 DCAR_026076 DCAR_030004
DCAR_029640 DCAR_011523 DCAR_022018 DCAR_007661 DCAR_025089 DCAR_003267 DCAR_015461 DCAR_015114 DCAR_028330 DCAR_028604 DCAR_030895 DCAR_006714 DCAR_003859 DCAR_023226 DCAR_017450 DCAR_017637 DCAR_026241 DCAR_029611 DCAR_004768 DCAR_031771 DCAR_016605 DCAR_005601 DCAR_000729 DCAR_007021 DCAR_011910
DCAR_005148 DCAR_009976 DCAR_013363 DCAR_009658 DCAR_014495 DCAR_025643 DCAR_018592 DCAR_014985 DCAR_012363 DCAR_030154 DCAR_012330 DCAR_004242 DCAR_001935 DCAR_002433 DCAR_003343 DCAR_031547 DCAR_001501 DCAR_006866 DCAR_018193 DCAR_022421 DCAR_002721 DCAR_026554 DCAR_021730 DCAR_015922 DCAR_024835
DCAR_007873 DCAR_003534 DCAR_002603 DCAR_018498 DCAR_030293 DCAR_012681 DCAR_012841 DCAR_029271 DCAR_017770 DCAR_016259 DCAR_012427 DCAR_008599 DCAR_008627 DCAR_021544 DCAR_022779 DCAR_015860 DCAR_004494 DCAR_007953 DCAR_016928 DCAR_011072 DCAR_017203 DCAR_011596 DCAR_011356 DCAR_000667 DCAR_025725
DCAR_026903 DCAR_014161 DCAR_019183 DCAR_005164 DCAR_031083 DCAR_032003 DCAR_025839 DCAR_011188 DCAR_001604 DCAR_007687 DCAR_010718 DCAR_022167 DCAR_027454 DCAR_025539 DCAR_012821 DCAR_024615 DCAR_001354 DCAR_032309 DCAR_024101 DCAR_025376 DCAR_023643 DCAR_009571 DCAR_010109 DCAR_003982 DCAR_020787
DCAR_012581 DCAR_026644 DCAR_012636 DCAR_026503 DCAR_016353 DCAR_016250 DCAR_004282 DCAR_023293 DCAR_018942 DCAR_021310 DCAR_029354 DCAR_023614 DCAR_015885 DCAR_023216 DCAR_026372 DCAR_030429 DCAR_012608 DCAR_017216 DCAR_026941 DCAR_001983 DCAR_012400 DCAR_027320 DCAR_019390 DCAR_013523 DCAR_003764
DCAR_024062 DCAR_026220 DCAR_003507 DCAR_012042 DCAR_005113 DCAR_001003 DCAR_019920 DCAR_004703 DCAR_001199 DCAR_010880 DCAR_002785 DCAR_026006 DCAR_002931 DCAR_024890 DCAR_006812 DCAR_011839 DCAR_001655 DCAR_012510 DCAR_001634 DCAR_015030 DCAR_012594 DCAR_009103 DCAR_023826 DCAR_024902 DCAR_016737
DCAR_007592 DCAR_006807 DCAR_001819 DCAR_022565 DCAR_001812 DCAR_021841 DCAR_010636 DCAR_019006 DCAR_011125 DCAR_029469 DCAR_021624 DCAR_019372 DCAR_030486 DCAR_001378 DCAR_010141 DCAR_022860 DCAR_008128 DCAR_026731 DCAR_027755 DCAR_021527 DCAR_023494 DCAR_013786 DCAR_006824 DCAR_001851 DCAR_025902
DCAR_027876 DCAR_004786 DCAR_003829 DCAR_014385 DCAR_014396 DCAR_020169 DCAR_005669 DCAR_019156 DCAR_001078 DCAR_020811 DCAR_024242 DCAR_002827 DCAR_025575 DCAR_004885 DCAR_015820 DCAR_022597 DCAR_007442 DCAR_028704 DCAR_007708 DCAR_004965 DCAR_013338 DCAR_025430 DCAR_016286 DCAR_024276 DCAR_022475
DCAR_015168 DCAR_026250 DCAR_026246 DCAR_002200 DCAR_016349 DCAR_020209 DCAR_005719 DCAR_009863 DCAR_014857 DCAR_014778 DCAR_008995 DCAR_025620 DCAR_016098 DCAR_032389 DCAR_012741 DCAR_027947 DCAR_016501 DCAR_032085 DCAR_013571 DCAR_028002 DCAR_001929 DCAR_024041 DCAR_008596 DCAR_019085 DCAR_021802
DCAR_026575 DCAR_019557 DCAR_007620 DCAR_010652 DCAR_027437 DCAR_003114 DCAR_013311 DCAR_015540 DCAR_028396 DCAR_008619 DCAR_022448 DCAR_010300 DCAR_012714 DCAR_002543 DCAR_005462 DCAR_007168 DCAR_015078 DCAR_013785 DCAR_030943 DCAR_004224 DCAR_018273 DCAR_006829 DCAR_028503 DCAR_023189 DCAR_015339
DCAR_013684 DCAR_003609 DCAR_004275 DCAR_014265 DCAR_013267 DCAR_010072 DCAR_010568 DCAR_009661 DCAR_010637 DCAR_027737 DCAR_028853 DCAR_024526 DCAR_023605 DCAR_016414 DCAR_022513 DCAR_003008 DCAR_008733 DCAR_013364 DCAR_016698 DCAR_011008 DCAR_024472 DCAR_028092 DCAR_006009 DCAR_009607 DCAR_012804
DCAR_019253 DCAR_008432 DCAR_003444 DCAR_002126 DCAR_003818 DCAR_014278 DCAR_015570 DCAR_021627 DCAR_003654 DCAR_028715 DCAR_029601 DCAR_003301 DCAR_020961 DCAR_024029 DCAR_017041 DCAR_020650 DCAR_032425 DCAR_025214 DCAR_010552 DCAR_014468 DCAR_006180 DCAR_018272 DCAR_005615 DCAR_009303 DCAR_021374
DCAR_001554 DCAR_013282 DCAR_004019 DCAR_023162 DCAR_002712 DCAR_026425 DCAR_001775 DCAR_011321 DCAR_023383 DCAR_015081 DCAR_022567 DCAR_024805 DCAR_009271 DCAR_024970 DCAR_030955 DCAR_021470 DCAR_008062 DCAR_003078 DCAR_031369 DCAR_015525 DCAR_003086 DCAR_017504 DCAR_012696 DCAR_018645 DCAR_030213
DCAR_010512 DCAR_011590 DCAR_025392 DCAR_019517 DCAR_020918 DCAR_011827 DCAR_016090 DCAR_014476 DCAR_031759 DCAR_017319 DCAR_002099 DCAR_031810 DCAR_005699 DCAR_031712 DCAR_016504 DCAR_005433 DCAR_023897 DCAR_016254 DCAR_006105 DCAR_019452 DCAR_011717 DCAR_001451 DCAR_014747 DCAR_005400 DCAR_016152
DCAR_022256 DCAR_029642 DCAR_030789 DCAR_029900 DCAR_015101 DCAR_029617 DCAR_002010 DCAR_007989 DCAR_016324 DCAR_030833 DCAR_008255 DCAR_030843 DCAR_012526 DCAR_003971 DCAR_014781 DCAR_012270 DCAR_002408 DCAR_014272 DCAR_015507 DCAR_022366 DCAR_023856 DCAR_013047 DCAR_019267 DCAR_012550 DCAR_010783
DCAR_002044 DCAR_000354 DCAR_009552 DCAR_014977 DCAR_020449 DCAR_027050 DCAR_006627 DCAR_028479 DCAR_019701 DCAR_020065 DCAR_025512 DCAR_003286 DCAR_028839 DCAR_029889 DCAR_019314 DCAR_002943 DCAR_026900 DCAR_005282 DCAR_008292 DCAR_016100 DCAR_009318 DCAR_008566 DCAR_014494 DCAR_029926 DCAR_011748
DCAR_001215 DCAR_009438 DCAR_013575 DCAR_009575 DCAR_024390 DCAR_019597 DCAR_007831 DCAR_012610 DCAR_018318 DCAR_014140 DCAR_021315 DCAR_009669 DCAR_000778 DCAR_004177 DCAR_019913 DCAR_012944 DCAR_016417 DCAR_009666 DCAR_019013 DCAR_020613 DCAR_017847 DCAR_021636 DCAR_029658 DCAR_015517 DCAR_005391
DCAR_000823 DCAR_020910 DCAR_012181 DCAR_024742 DCAR_020445 DCAR_016479 DCAR_000571 DCAR_005417 DCAR_014138 DCAR_007311 DCAR_002697 DCAR_027401 DCAR_012023 DCAR_019090 DCAR_028717 DCAR_018525 DCAR_004050 DCAR_006321 DCAR_022001 DCAR_021412 DCAR_014149 DCAR_010445 DCAR_003901 DCAR_025235 DCAR_021287
DCAR_025414 DCAR_006264 DCAR_004643 DCAR_026309 DCAR_021371 DCAR_029316 DCAR_011563 DCAR_012151 DCAR_027634 DCAR_001222 DCAR_014871 DCAR_002295 DCAR_024641 DCAR_006845 DCAR_001817 DCAR_005873 DCAR_017664 DCAR_004248 DCAR_014388 DCAR_014820 DCAR_021788 DCAR_030566 DCAR_015964 DCAR_024651 DCAR_022200
DCAR_020320 DCAR_019471 DCAR_028850 DCAR_021959 DCAR_025998 DCAR_031616 DCAR_016321 DCAR_029089 DCAR_007864 DCAR_026570 DCAR_021731 DCAR_001493 DCAR_030834 DCAR_000896 DCAR_010096 DCAR_013188 DCAR_031389 DCAR_016617 DCAR_018920 DCAR_027111 DCAR_002700 DCAR_026036 DCAR_013253 DCAR_016840 DCAR_014222
DCAR_006757 DCAR_015454 DCAR_023290 DCAR_023782 DCAR_023168 DCAR_015994 DCAR_022435 DCAR_021602 DCAR_031286 DCAR_010629 DCAR_017175 DCAR_004590 DCAR_003289 DCAR_006540 DCAR_012335 DCAR_011061 DCAR_017739 DCAR_019380 DCAR_030987 DCAR_017386 DCAR_007127 DCAR_026883 DCAR_020057 DCAR_015322 DCAR_025091
